# Terpenoid backbone biosynthesis - Anolis sagrei ordinatus (Brown anole)
KEGG pathway asao00900
Organism: Anolis sagrei ordinatus (Brown anole) (Eukaryotes > Animals > Reptiles > Squamata)
The steps and any description are KEGG's general ones. This genome's genes are matched to them by orthology.
Class: Metabolism > Metabolism of terpenoids and polyketides

Terpenoids, also known as isoprenoids, are a large class of natural products consisting of isoprene (C5) units. There are two biosynthetic pathways, the mevalonate pathway and the non-mevalonate pathway or the MEP/DOXP pathway, for the terpenoid building blocks: isopentenyl diphosphate (IPP) and dimethylallyl diphosphate (DMAPP). The action of prenyltransferases then generates higher-order building blocks: geranyl diphosphate (GPP), farsenyl diphosphate (FPP), and geranylgeranyl diphosphate (GGPP), which are the precursors of monoterpenoids (C10), sesquiterpenoids (C15), and diterpenoids (C20), respectively. Condensation of these building blocks gives rise to the precursors of sterols (C30) and carotenoids (C40). The MEP/DOXP pathway is absent in higher animals and fungi, but in green plants the MEP/DOXP and mevalonate pathways co-exist in separate cellular compartments. The MEP/DOXP pathway, operating in the plastids, is responsible for the formation of essential oil monoterpenes and linalyl acetate, some sesquiterpenes, diterpenes, and carotenoids and phytol. The mevalonate pathway, operating in the cytosol, gives rise to triterpenes, sterols, and most sesquiterpenes.

C5 isoprenoid biosynthesis, mevalonate pathway (module M00095, complete in this genome):
(1) Acetyl-CoA <=> Acetoacetyl-CoA. 2 Acetyl-CoA <=> CoA + Acetoacetyl-CoA (R00238, EC 2.3.1.9). Catalysed by acetyl-CoA C-acetyltransferase: ACAT2 (132761099), ACAT1 (132772177).
(2) Acetoacetyl-CoA + Acetyl-CoA => (S)-3-Hydroxy-3-methylglutaryl-CoA. (S)-3-Hydroxy-3-methylglutaryl-CoA + CoA <=> Acetyl-CoA + H2O + Acetoacetyl-CoA (R01978, EC 2.3.3.10). Catalysed by hydroxymethylglutaryl-CoA synthase: HMGCS1 (132766963), HMGCS2 (132774313).
(3) (S)-3-Hydroxy-3-methylglutaryl-CoA => (R)-Mevalonate. (R)-Mevalonate + CoA + 2 NADP+ <=> (S)-3-Hydroxy-3-methylglutaryl-CoA + 2 NADPH + 2 H+ (R02082, EC 1.1.1.34). Catalysed by hydroxymethylglutaryl-CoA reductase (NADPH): HMGCR (132767071).
(4) (R)-Mevalonate => (R)-5-Phosphomevalonate. ATP + (R)-Mevalonate <=> ADP + (R)-5-Phosphomevalonate (R02245, EC 2.7.1.36). Catalysed by mevalonate kinase: MVK (132781721).
(5) (R)-5-Phosphomevalonate => (R)-5-Diphosphomevalonate. ATP + (R)-5-Phosphomevalonate <=> ADP + (R)-5-Diphosphomevalonate (R03245, EC 2.7.4.2). Catalysed by phosphomevalonate kinase: PMVK (132764089).
(6) (R)-5-Diphosphomevalonate => Isopentenyl diphosphate. ATP + (R)-5-Diphosphomevalonate <=> ADP + Orthophosphate + Isopentenyl diphosphate + CO2 (R01121, EC 4.1.1.33). Catalysed by diphosphomevalonate decarboxylase: MVD (132783175).
(7) Isopentenyl diphosphate <=> Dimethylallyl diphosphate (R01123, EC 5.3.3.2). Catalysed by isopentenyl-diphosphate Delta-isomerase: IDI1 (132778963).

C10-C20 isoprenoid biosynthesis, non-plant eukaryotes (module M00367, complete in this genome):
(1) Dimethylallyl diphosphate + Isopentenyl diphosphate => Geranyl diphosphate. Dimethylallyl diphosphate + Isopentenyl diphosphate <=> Diphosphate + Geranyl diphosphate (R01658, EC 2.5.1.1). Catalysed by farnesyl diphosphate synthase: FDPS (132764240); geranylgeranyl diphosphate synthase, type III: GGPS1 (132761199).
(2) Geranyl diphosphate + Isopentenyl diphosphate => trans,trans-Farnesyl diphosphate. Geranyl diphosphate + Isopentenyl diphosphate <=> Diphosphate + trans,trans-Farnesyl diphosphate (R02003, EC 2.5.1.10). Catalysed by farnesyl diphosphate synthase: FDPS; geranylgeranyl diphosphate synthase, type III: GGPS1.
(3) trans,trans-Farnesyl diphosphate + Isopentenyl diphosphate => Geranylgeranyl diphosphate. trans,trans-Farnesyl diphosphate + Isopentenyl diphosphate <=> Diphosphate + Geranylgeranyl diphosphate (R02061, EC 2.5.1.29). Catalysed by geranylgeranyl diphosphate synthase, type III: GGPS1.

Further reactions:
Isopentenyl phosphate => Isopentenyl diphosphate. ATP + Isopentenyl phosphate <=> ADP + Isopentenyl diphosphate (R10093, EC 2.7.4.26). Catalysed by isopentenyl phosphate kinase: 132773329.
trans,trans-Farnesyl diphosphate => ditrans,polycis-Polyprenyl diphosphate. trans,trans-Farnesyl diphosphate + n Isopentenyl diphosphate <=> ditrans,polycis-Polyprenyl diphosphate + n Diphosphate (R05556, EC 2.5.1.87). Catalysed by ditrans,polycis-polyprenyl diphosphate synthase: DHDDS (132780740); dehydrodolichyl diphosphate syntase complex subunit NUS1: NUS1 (132760914).
trans,trans-Farnesyl diphosphate => all-trans-Decaprenyl diphosphate. trans,trans-Farnesyl diphosphate + 7 Isopentenyl diphosphate <=> all-trans-Decaprenyl diphosphate + 7 Diphosphate (R09249, EC 2.5.1.91). Catalysed by decaprenyl-diphosphate synthase subunit 1: PDSS1 (132778927); decaprenyl-diphosphate synthase subunit 2: PDSS2 (132760841).
trans,trans-Farnesyl diphosphate => S-Farnesyl protein. trans,trans-Farnesyl diphosphate + Protein-cysteine <=> S-Farnesyl protein + Diphosphate (R09844, EC 2.5.1.58). Catalysed by protein farnesyltransferase subunit beta: FNTB (132773337); protein farnesyltransferase/geranylgeranyltransferase type-1 subunit alpha: FNTA (132768082).
S-Farnesyl protein => Protein C-terminal S-farnesyl-L-cysteine. S-Farnesyl protein + H2O <=> Protein C-terminal S-farnesyl-L-cysteine + Peptide (R09845, EC 3.4.24.84). Catalysed by STE24 endopeptidase: ZMPSTE24 (132780314); intramembrane prenyl-peptidase: RCE1 (132764379).
Protein C-terminal S-farnesyl-L-cysteine => Protein C-terminal S-farnesyl-L-cysteine methyl ester. S-Adenosyl-L-methionine + Protein C-terminal S-farnesyl-L-cysteine <=> S-Adenosyl-L-homocysteine + Protein C-terminal S-farnesyl-L-cysteine methyl ester (R04496, EC 2.1.1.100). Catalysed by protein-S-isoprenylcysteine O-methyltransferase: ICMT (132764681).
Farnesylcysteine => 2-trans,6-trans-Farnesal. Farnesylcysteine + Oxygen + H2O <=> 2-trans,6-trans-Farnesal + L-Cysteine + Hydrogen peroxide (R09562, EC 1.8.3.5, 1.8.3.6). Catalysed by prenylcysteine oxidase / farnesylcysteine lyase: PCYOX1 (132782690).

Modules complete in this genome:
C10-C20 isoprenoid biosynthesis, non-plant eukaryotes (M00367)
C5 isoprenoid biosynthesis, mevalonate pathway (M00095)
